TRNA-queuosine biosynthesis in Nakamurella panacisegetis

Class: tRNA modification. Proteins placed by automatic annotation (unreviewed entries).

Member: tRNA-guanosine(34) preQ1 transglycosylase (EC 2.4.2.29). Genes: tgt (SAMN04515671_2050, A0A1H0MLU3)
  7-aminomethyl-7-carbaguanine + guanosine(34) in tRNA = 7-aminomethyl-7-carbaguanosine(34) in tRNA + guanine [RHEA:24104]
